Pathway: DNA replication - Cellulomonas wangleii
KEGG pathway cwan03030
Organism: Cellulomonas wangleii (Prokaryotes > Bacteria > Actinomycetota > Cellulomonas)
Projected from a reference pathway through KEGG orthologs, so not all of it need apply to this organism.
Class: Genetic Information Processing > Replication and repair

[Genes]
- KG103_10630: DEDD exonuclease domain-containing protein [K02342; EC 2.7.7.7]
- dnaE (KG103_08085): DNA polymerase III subunit alpha [K02337; EC 2.7.7.7]
- KG103_03065: DNA polymerase III subunit delta' [K02341; EC 2.7.7.7]
- holA (KG103_11370): DNA polymerase III subunit delta [K02340; EC 2.7.7.7]
- dnaN (KG103_00010): DNA polymerase III subunit beta [K02338; EC 2.7.7.7]
- dnaB (KG103_18520): replicative DNA helicase [K02314; EC 5.6.2.3]
- dnaG (KG103_11085): DNA primase [K02316; EC 2.7.7.101]
- KG103_18555: single-stranded DNA-binding protein [K03111]
- rnhA (KG103_06105): ribonuclease HI [K03469; EC 3.1.26.4]
- KG103_07450: ribonuclease HII [K03470; EC 3.1.26.4]
- polA (KG103_09995): DNA polymerase I [K02335; EC 2.7.7.7]
- ligA (KG103_05850): NAD-dependent DNA ligase LigA [K01972; EC 6.5.1.2]
